# Peroxisome - Fructilactobacillus cliffordii
KEGG pathway fcli04146
Organism: Fructilactobacillus cliffordii (Prokaryotes > Bacteria > Bacilli > Fructilactobacillus)
Derived from the reference map by orthology, which does not show that the pathway is active here.
Class: Cellular Processes > Transport and catabolism

Genes
- mvk (M3M38_00915): mevalonate kinase [K00869; EC 2.7.1.36]
- M3M38_04185: catalase [K03781; EC 1.11.1.6]
